Organism: Agromyces hippuratus. Proteins placed by automatic annotation (unreviewed entries).

Sub-pathway: N-formimidoyl-L-glutamate from L-histidine
Step 1 of 3: histidine ammonia-lyase (EC 4.3.1.3). Genes: BJY17_002053 (A0A852WTJ0)
  L-histidine = trans-urocanate + NH4(+) [RHEA:21232]
Step 2 of 3: urocanate hydratase (EC 4.2.1.49). Genes: hutU (BJY17_002055, A0A852WUR5)
  4-imidazolone-5-propanoate = trans-urocanate + H2O [RHEA:13101]
Step 3 of 3: imidazolonepropionase (EC 3.5.2.7). Genes: hutI (BJY17_002056, A0A852WTN8)
  4-imidazolone-5-propanoate + H2O = N-formimidoyl-L-glutamate [RHEA:23660]

Pathway: L-histidine degradation into L-glutamate (amino-acid degradation) in Agromyces hippuratus.
